Organism: Pseudomonas knackmussii B13. Proteins placed by automatic annotation (unreviewed entries).

Sub-pathway: AMP from ADP
Step 1 of 1: adenylate kinase (EC 2.7.4.3). Genes: adk (PKB_1167, A0A024HDE5)
  AMP + ATP = 2 ADP [RHEA:12973]

Sub-pathway: AMP from adenine
Step 1 of 1: adenine phosphoribosyltransferase (EC 2.4.2.7). Genes: apt (PKB_2141, A0A024HG97)
  AMP + diphosphate = 5-phospho-alpha-D-ribose 1-diphosphate + adenine [RHEA:16609]

Pathway: AMP biosynthesis via salvage pathway (purine metabolism) in Pseudomonas knackmussii B13.
